MapMan bin: Solute transport > carrier-mediated transport > MFS superfamily > phosphate transporter (PHT1)
Species: Glycine max
Database: MapMan bin assignment (PLAZA 5.0)
Identifier: 24.2.2.6
Parent bin: Solute transport > carrier-mediated transport > MFS superfamily

Genes assigned to this bin (14):
PHT1-5, PHT1-10, PHT1-8, PHT1-4, PHT1-6, PHT1-13, PHT1-12, PHT1-1, PHT1-2, PHT1-7, PHT1-3, PHT1-9, PHT1-11, PHT1-14
